Arginine and proline metabolism in Pseudactinobacillus ducreyi
Subsystem of 730.26 (emmamglass/ProbioticsAndWomensHealth), a genome-scale metabolic model of Pseudactinobacillus ducreyi. It holds 16 reactions and 15 genes.
The model file names no subsystems; reactions are grouped by the subsystem or pathway that their identifiers have in BiGG, VMH, KEGG or MetaCyc, so a group may be only a fragment of its pathway.
Gene identifiers with a prefix, such as lagg:B0E33_10030, appear to be sequence matches in KEGG and can belong to other species.

1. 4-Guanidinobutanamide amidohydrolase, EC 3.5.1.4
   4-Guanidinobutanamide + H2O => 4-Guanidinobutanoate + NH3  (cytosol)
   Genes: lagg:B0E33_10030 or vei:Veis_0353

2. 2-N-acetyl-L-ornithine:2-oxoglutarate 5-aminotransferase, EC 2.6.1.11
   N-Acetylornithine + 2-Oxoglutarate <=> 2-Acetamido-5-oxopentanoate + L-Glutamate  (cytosol)
   Genes: hdu:HD_0892

3. Amino-Acid N-Acetyltransferase, EC 2.3.1.1
   Acetyl-CoA + L-Glutamate => CoA + H+ + N-Acetyl-L-glutamate  (cytosol)
   Genes: hdu:HD_1384

4. ACETYLGLUTKIN-RXN, EC 2.7.2.8
   N-Acetyl-L-glutamate + ATP <=> ADP + n-acetylglutamyl-phosphate  (cytosol)
   Genes: hdu:HD_0891

5. N-Acetyl-G-Glutamyl-Phosphate Reductase, Irreversible, Mitochondrial, EC 1.2.1.38
   n-acetylglutamyl-phosphate + NADPH + H+ <=> NADP + Phosphate + 2-Acetamido-5-oxopentanoate  (cytosol)
   Genes: hdu:HD_0890

6. L-erythro-4-Hydroxyglutamate:2-oxoglutarate aminotransferase, EC 2.6.1.1, 2.6.1.23
   (2S,4R)-2-amino-4-hydroxypentanedioate + 2-Oxoglutarate <=> (2R)-2-hydroxy-4-oxopentanedioate + L-Glutamate  (cytosol)
   Genes: hdu:HD_1419

7. Urea-1-carboxylate amidohydrolase, EC 3.5.1.54
   Allophanate + H2O + 3 H+ => 2 CO2 + 2 NH3  (cytosol)
   Genes: ndp:E2C04_14660

8. 1-pyrroline-5-carboxylate reductase, EC 1.5.1.2
   L-Proline + NADP <=> 1-Pyrroline-5-carboxylate + NADPH + 2 H+  (cytosol)
   Genes: aka:TKWG_11425

9. 1-pyrroline-5-carboxylate reductase, EC 1.5.1.2
   NAD + L-Proline <=> NADH + 2 H+ + 1-Pyrroline-5-carboxylate  (cytosol)
   Genes: aka:TKWG_11425

10. HPROa, EC 1.5.1.2
   trans-4-Hydroxy-L-proline + NAD <=> 3-Hydroxy-L-1-pyrroline-5-carboxylate + NADH + 2 H+  (cytosol)
   Genes: aka:TKWG_11425

11. L-hydroxyproline dehydrogenase (NADP), EC 1.5.1.2
   NADP + trans-4-Hydroxy-L-proline <=> NADPH + 2 H+ + 3-Hydroxy-L-1-pyrroline-5-carboxylate  (cytosol)
   Genes: aka:TKWG_11425

12. Creatinine iminohydrolase, EC 3.5.4.1, 3.5.4.21
   Creatinine + H2O + H+ <=> N-Methylhydantoin + NH3  (cytosol)
   Genes: bbay:A4V04_06110

13. rxn05124, EC 1.4.3.-, 1.4.3.M3
   gamma-L-Glutamylputrescine + H2O + O2 => gamma-glutamyl-gamma-butyraldehyde + NH3 + H2O2  (cytosol)
   Genes: aeu:ACEE_11185 or apor:DDU33_04720

14. N-acetyl-L-citrulline amidohydrolase, EC 3.5.1.16
   N-Acetyl-L-citrulline + H2O <=> Acetate + Citrulline  (cytosol)
   Genes: hdu:HD_0566

15. 2-N-acetyl-L-ornithine amidohydrolase, EC 3.5.1.14, 3.5.1.16
   H2O + N-Acetylornithine <=> Acetate + Ornithine  (cytosol)
   Genes: hdu:HD_0566

16. Carbamoyl-phosphate:L-ornithine carbamoyltransferase, EC 2.1.3.3
   Ornithine + Carbamoylphosphate => Citrulline + Phosphate + H+  (cytosol)
   Genes: sst:SSUST3_0781 or hdu:HD_0232

Genes: sst:SSUST3_0781, hdu:HD_0232, lagg:B0E33_10030, vei:Veis_0353, hdu:HD_0892, ndp:E2C04_14660, aka:TKWG_11425, bbay:A4V04_06110, hdu:HD_0890, hdu:HD_0891, hdu:HD_1384, hdu:HD_1419, aeu:ACEE_11185, apor:DDU33_04720, hdu:HD_0566